Organism: Desulfobulbus oligotrophicus. Proteins placed by automatic annotation (unreviewed entries).

Sub-pathway: L-cysteine from L-serine
Step 2 of 2: cysteine synthase (EC 2.5.1.47). Genes: cysS (HP555_02395, A0A7T6APK2)
  O-acetyl-L-serine + hydrogen sulfide = L-cysteine + acetate [RHEA:14829]

Pathway: L-cysteine biosynthesis (amino-acid biosynthesis) in Desulfobulbus oligotrophicus.
